Organism: Homo sapiens
Evidence: text mining, prediction, high-throughput screens or automatic expansion of pathway diagrams; not curated as such by hand

Text-mined or predicted regulation:
CSF1R (Macrophage colony-stimulating factor 1 receptor) acts on [this gene product] [NetworKIN; PMID 17570479]
CXCR4 (C-X-C chemokine receptor type 4) acts on [this gene product] [REACH; PMID 25359136]
EGFR (Epidermal growth factor receptor) acts on [this gene product] [NetworKIN; PMID 17570479]
MAPK9 (Mitogen-activated protein kinase 9) acts on [this gene product] [NetworKIN; PMID 17570479]
WNT5A (Protein Wnt-5a) acts on [this gene product] [REACH; PMID 28465529]
Signalling regulators without a cited paper, each acts on [this gene product]: SRC [Li2012]
Transcription factors without a cited paper, each regulates transcription of [this gene product]: CEBPA, ETS1, SOX2, STAT1 [PAZAR, DoRothEA confidence D]; CEBPB, EP300, FOS, JUN, JUND, MAX [ENCODE-distal]; SPI1 [ARACNe-GTEx, PAZAR, DoRothEA confidence D]
Phosphorylation at Tyr103 by DYRK1B [PhosphoNetworks]; FGFR4 [PhosphoNetworks]
Phosphorylation at Tyr140 by DYRK1B [PhosphoNetworks]; FGFR4 [PhosphoNetworks]
Phosphorylation at Tyr198 by WEE1 [PhosphoNetworks]
Phosphorylation at Tyr222 by TNNI3K [PhosphoNetworks]; TYK2 [PhosphoNetworks]
Phosphorylation at Ser275 by MAPK9 [KEA; PMID 17570479]
Phosphorylation at Thr308 by CDK5 [PhosphoNetworks]; DYRK3 [PhosphoNetworks]; DYRK4 [PhosphoNetworks]; GSK3B [PhosphoNetworks]; HIPK4 [PhosphoNetworks]; PDIK1L [PhosphoNetworks]
Phosphorylation at Tyr360 by LYN [KEA, PhosphoNetworks; PMID 17570479]; SYK [PhosphoNetworks]; FGR [PhosphoNetworks]; DYRK3 [PhosphoNetworks]; FGFR1 [PhosphoNetworks]; FYN [PhosphoNetworks]
Phosphorylation at Tyr378 by CXCR4 [REACH; PMID 25359136]; WNT5A [REACH; PMID 28465529]; CSF1R [KEA; PMID 17570479]; EGFR [KEA; PMID 17570479]; SRC [Li2012]; DYRK3 [PhosphoNetworks]; FYN [PhosphoNetworks]
Phosphorylation at Tyr397 by CSF1R [KEA; PMID 17570479]; EGFR [KEA; PMID 17570479]; SRC [Li2012]; DYRK3 [PhosphoNetworks]; FGFR1 [PhosphoNetworks]; FYN [PhosphoNetworks]

Target: HCLS1
Identifier: P14317
Protein name: Hematopoietic lineage cell-specific protein